EMBL GEMs Mycobacterium aurum NCTC 10437: Cofactor and Prosthetic Group Biosynthesis
Organism: Mycobacterium aurum NCTC 10437
122 reactions and 116 genes.
The model file names no subsystems; reactions are grouped by the subsystem or pathway that their identifiers have in BiGG, VMH, KEGG or MetaCyc, so a group may be only a fragment of its pathway.

- Chorismate + L-Glutamine => 4-amino-4-deoxychorismate + L-Glutamate in the cytosol. 4-amino-4-deoxychorismate synthase (EC 2.6.1.85), encoded by WP_048631534.1 and WP_048632852.1.
- 4-amino-4-deoxychorismate => 4-Aminobenzoate + H+ + Pyruvate in the cytosol. 4-aminobenzoate synthase (EC 4.1.3.38), encoded by WP_048633582.1.
- 4-Aminobenzoate + 6-hydroxymethyl-dihydropterin pyrophosphate => Dihydropteroate + Diphosphate in the cytosol. Dihydropteroate synthase (EC 2.5.1.15), encoded by WP_048633435.1 or WP_048635525.1.
- ATP + Dihydropteroate + L-Glutamate => ADP + 7,8-Dihydrofolate + H+ + Phosphate in the cytosol. Dihydrofolate synthase (EC 6.3.2.17), encoded by WP_048633184.1.
- 7,8-Dihydrofolate + H+ + NADPH <=> NADP+ + 5,6,7,8-Tetrahydrofolate in the cytosol. Dihydrofolate reductase (EC 1.5.1.3), encoded by WP_083443246.1.
- Glyceraldehyde 3-phosphate + H+ + Pyruvate => CO2 + 1-deoxy-D-xylulose 5-phosphate in the cytosol. 1-deoxy-D-xylulose 5-phosphate synthase (EC 2.2.1.7), encoded by WP_048635040.1.
- 1-deoxy-D-xylulose 5-phosphate + H+ + NADPH => 2-C-methyl-D-erythritol 4-phosphate + NADP+ in the cytosol. 1-deoxy-D-xylulose reductoisomerase (EC 1.1.1.267), encoded by WP_048630509.1.
- 2-C-methyl-D-erythritol 4-phosphate + CTP + H+ => 4-(cytidine 5'-diphospho)-2-C-methyl-D-erythritol + Diphosphate in the cytosol. 2-C-methyl-D-erythritol 4-phosphate cytidylyltransferase (EC 2.7.7.60), encoded by WP_048632016.1 or WP_048632017.1.
- 4-(cytidine 5'-diphospho)-2-C-methyl-D-erythritol + ATP => 2-phospho-4-(cytidine 5'-diphospho)-2-C-methyl-D-erythritol + ADP + H+ in the cytosol. 4-(cytidine 5'-diphospho)-2-C-methyl-D-erythritol kinase (EC 2.7.1.148), encoded by WP_048632861.1.
- 2-phospho-4-(cytidine 5'-diphospho)-2-C-methyl-D-erythritol => 2-C-methyl-D-erythritol 2,4-cyclodiphosphate + CMP in the cytosol. 2-C-methyl-D-erythritol 2,4-cyclodiphosphate synthase (EC 4.6.1.12), encoded by WP_048634228.1.
- 2-C-methyl-D-erythritol 2,4-cyclodiphosphate + NADH => 1-hydroxy-2-methyl-2-(E)-butenyl 4-diphosphate + H2O + NAD+ in the cytosol. 2C-methyl-D-erythritol 2,4 cyclodiphosphate dehydratase, encoded by WP_048630905.1 or WP_048631134.1.
- H+ + 1-hydroxy-2-methyl-2-(E)-butenyl 4-diphosphate + NADH => Dimethylallyl diphosphate + H2O + NAD+ in the cytosol. 1-hydroxy-2-methyl-2-(E)-butenyl 4-diphosphate reductase (dmpp) (EC 1.17.1.2), encoded by WP_048631239.1 or WP_048635253.1.
- Dimethylallyl diphosphate + Isopentenyl diphosphate => Geranyl diphosphate + Diphosphate in the cytosol. Dimethylallyltranstransferase (EC 2.5.1.1), encoded by WP_048631873.1 or WP_083443092.1.
- Geranyl diphosphate + Isopentenyl diphosphate => Farnesyl diphosphate + Diphosphate in the cytosol. Geranyltranstransferase (EC 2.5.1.10), encoded by WP_048631873.1 or WP_048632793.1 or WP_048635220.1 or WP_083443092.1.
- Farnesyl diphosphate + 5 Isopentenyl diphosphate => All-trans-Octaprenyl diphosphate + 5 Diphosphate in the cytosol. Octaprenyl pyrophosphate synthase (EC 2.5.1.90), encoded by WP_048632214.1.
- 1,4-Dihydroxy-2-naphthoate + All-trans-Octaprenyl diphosphate => 2-Demethylmenaquinone 8 + CO2 + H+ + Diphosphate in the cytosol. 1,4-dihydroxy-2-naphthoate octaprenyltransferase, encoded by WP_048632261.1.
- 2-Demethylmenaquinone 8 + S-Adenosyl-L-methionine => S-Adenosyl-L-homocysteine + H+ + Menaquinone 8 in the cytosol. S-adenosylmethione:2-demethylmenaquinone methyltransferase, encoded by WP_048630432.1 or WP_048630722.1 or WP_048634041.1.
- Farnesyl diphosphate + 8 Isopentenyl diphosphate => 8 Diphosphate + Undecaprenyl diphosphate in the cytosol. Undecaprenyl diphosphate synthase (EC 2.5.1, 2.5.1.31, 2.5.1.), encoded by WP_048630303.1.
- Isopentenyl diphosphate <=> Dimethylallyl diphosphate in the cytosol. Isopentenyl-diphosphate D-isomerase (EC 5.3.3.2), encoded by WP_048630581.1 or WP_048632789.1.
- H+ + 1-hydroxy-2-methyl-2-(E)-butenyl 4-diphosphate + NADH => H2O + Isopentenyl diphosphate + NAD+ in the cytosol. 1-hydroxy-2-methyl-2-(E)-butenyl 4-diphosphate reductase (ipdp) (EC 1.17.1.2), encoded by WP_048631239.1 or WP_048635253.1.
- 1-deoxy-D-xylulose 5-phosphate + NAD+ + O-Phospho-4-hydroxy-L-threonine => CO2 + H+ + 2 H2O + NADH + Pyridoxine 5'-phosphate + Phosphate in the cytosol. Pyridoxine 5'-phosphate synthase, no gene assigned.
- O2 + Pyridoxine 5'-phosphate => Hydrogen peroxide + Pyridoxal 5'-phosphate in the cytosol. Pyridoxine 5'-phosphate oxidase (EC 1.4.3.5), encoded by WP_048632669.1.
- D-Alanine + Pyridoxal 5'-phosphate => Pyridoxamine 5'-phosphate + Pyruvate in the cytosol. D-alanine transaminase, encoded by WP_048635214.1.
- H2O + Pyridoxamine 5'-phosphate => Phosphate + Pyridoxamine in the cytosol. Hypothetical enyme (EC 3.1.3.74), encoded by WP_048630559.1.
- H2O + O2 + Pyridoxamine 5'-phosphate => Hydrogen peroxide + Ammonium + Pyridoxal 5'-phosphate in the cytosol. Pyridoxamine 5'-phosphate oxidase (EC 1.4.3.5), encoded by WP_048632669.1.
- L-Alanine + Pyridoxal 5'-phosphate => Pyridoxamine 5'-phosphate + Pyruvate in the cytosol. Alanine transaminase, encoded by WP_048635214.1.
- H2O + Pyridoxal 5'-phosphate => Phosphate + Pyridoxal in the cytosol. Pyridoxal 5-phosphate phosphatase (EC 3.1.3.74), encoded by WP_048630559.1 or WP_048630696.1.
- ATP + Pyridoxal => ADP + H+ + Pyridoxal 5'-phosphate in the cytosol. Pyridoxal kinase (EC 2.7.1.35), no gene assigned.
- H2O + Pyridoxine 5'-phosphate => Phosphate + Pyridoxine in the cytosol. Pyridoxine 5-phosphate phosphatase (EC 3.1.3.74), encoded by WP_048630559.1 or WP_048630696.1.
- ATP + L-Cysteine + 1-deoxy-D-xylulose 5-phosphate + L-Tyrosine => 4-Methyl-5-(2-phosphoethyl)-thiazole + L-Alanine + AMP + CO2 + H+ + H2O + Diphosphate + 4-Hydroxy-benzyl alcohol in the cytosol. Thiazole phosphate synthesis, encoded by WP_048633241.1 or WP_048633243.1.
- 2-Methyl-4-amino-5-hydroxymethylpyrimidine diphosphate + 4-Methyl-5-(2-phosphoethyl)-thiazole + H+ => Diphosphate + Thiamin monophosphate in the cytosol. Thiamine-phosphate diphosphorylase (EC 2.5.1.3), encoded by WP_048633244.1.
- ATP + Thiamin monophosphate => ADP + Thiamine diphosphate in the cytosol. Thiamine-phosphate kinase (EC 2.7.4.16), encoded by WP_048630601.1.
- 2-Oxoglutarate + H+ + Thiamine diphosphate => CO2 + Succinate semialdehyde-thiamin diphosphate anion in the cytosol. 2-oxoglutarate decarboxylase (EC 4.1.1.71), encoded by WP_083443067.1.
- Isochorismate + Succinate semialdehyde-thiamin diphosphate anion => 2-Succinyl-6-hydroxy-2,4-cyclohexadiene-1-carboxylate + Pyruvate + Thiamine diphosphate in the cytosol. 2-succinyl-6-hydroxy-2,4-cyclohexadiene 1-carboxylate synthase, encoded by WP_083443067.1.
- 2-Succinyl-6-hydroxy-2,4-cyclohexadiene-1-carboxylate => H2O + O-Succinylbenzoate in the cytosol. O-succinylbenzoate-CoA synthase (EC 4.2.1.113), encoded by WP_048632401.1.
- ATP + CoA + O-Succinylbenzoate => AMP + Diphosphate + O-Succinylbenzoyl-CoA in the cytosol. O-succinylbenzoate-CoA ligase (EC 6.2.1.26), encoded by WP_048634905.1 or WP_083443061.1.
- O-Succinylbenzoyl-CoA => CoA + 1,4-Dihydroxy-2-naphthoate in the cytosol. Naphthoate synthase (EC 4.1.3.36), encoded by WP_048632241.1 or WP_048634431.1.
- 2 H2O + Thiamine diphosphate => H+ + 2 Phosphate + Thiamin in the cytosol. Acidphosphatase (EC 3.1.3.2), no gene assigned.
- ATP + Thiamin => ADP + H+ + Thiamin monophosphate in the cytosol. Thiamine kinase (EC 2.7.1.89), encoded by WP_048630488.1.
- ATP + L-Cysteine + L-Glutamate => ADP + Gamma-L-Glutamyl-L-cysteine + H+ + Phosphate in the cytosol. Gamma-glutamylcysteine synthetase (EC 6.3.2.2), encoded by WP_083443182.1.
- ATP + Gamma-L-Glutamyl-L-cysteine + Glycine => ADP + Reduced glutathione + H+ + Phosphate in the cytosol. Glutathione synthetase (EC 6.3.2.3), no gene assigned.
- Oxidized glutathione + H+ + NADPH <=> 2 Reduced glutathione + NADP+ in the cytosol. Glutathione oxidoreductase (EC 1.8.1.7), encoded by WP_048635278.1 or WP_048635495.1.
- ATP + L-Glutamate + TRNA (Glu) => AMP + L-Glutamyl-tRNA(Glu) + Diphosphate in the cytosol. Glutamyl-tRNA synthetase (EC 6.1.1.24), encoded by WP_048635144.1.
- L-Glutamyl-tRNA(Glu) + H+ + NADPH => L-Glutamate 1-semialdehyde + NADP+ + TRNA (Glu) in the cytosol. Glutamyl-tRNA reductase (EC 1.2.1.70), encoded by WP_048632290.1.
- L-Glutamate 1-semialdehyde <=> 5-Amino-4-oxopentanoate in the cytosol. Glutamate-1-semialdehyde aminotransferase (EC 5.4.3.8), encoded by WP_048632275.1 or WP_048633336.1.
- 2 5-Amino-4-oxopentanoate => H+ + 2 H2O + Porphobilinogen in the cytosol. Porphobilinogen synthase (EC 4.2.1.24), encoded by WP_048632287.1.
- H2O + 4 Porphobilinogen => Hydroxymethylbilane + 4 Ammonium in the cytosol. Hydroxymethylbilane synthase (EC 4.3.1.8), encoded by WP_048632289.1.
- Hydroxymethylbilane => H2O + Uroporphyrinogen III in the cytosol. Uroporphyrinogen-III synthase (EC 4.2.1.75), encoded by WP_048632288.1.
- 2 S-Adenosyl-L-methionine + Uroporphyrinogen III => 2 S-Adenosyl-L-homocysteine + Dihydrosirohydrochlorin + H+ in the cytosol. Uroporphyrinogen methyltransferase (EC 2.1.1.107), encoded by WP_048635501.1.
- Dihydrosirohydrochlorin + NAD+ => H+ + NADH + Sirohydrochlorin in the cytosol. Sirohydrochlorin dehydrogenase (NAD) (EC 1.3.1.76), encoded by WP_048635501.1.
- Fe2+ + Sirohydrochlorin => 3 H+ + Siroheme in the cytosol. Sirohydrochlorin ferrochelatase (EC 4.99.1.4), encoded by WP_048635501.1.
- Dihydrosirohydrochlorin + NAD+ => H+ + NADH + Sirohydrochlorin 2 in the cytosol. SHCHD3, encoded by WP_048635501.1.
- 4 H+ + Uroporphyrinogen III => 4 CO2 + Coproporphyrinogen III in the cytosol. Uroporphyrinogen decarboxylase (uroporphyrinogen III) (EC 4.1.1.37), encoded by WP_048635056.1.
- Coproporphyrinogen III + 2 H+ + O2 => 2 CO2 + 2 H2O + Protoporphyrinogen IX in the cytosol. Coproporphyrinogen oxidase (O2 required) (EC 1.3.3.3), encoded by WP_048633165.1.
- 1.5 O2 + Protoporphyrinogen IX => 3 H2O + Protoporphyrin in the cytosol. Protoporphyrinogen oxidase (aerobic) (EC 1.3.3.4), encoded by WP_048635057.1 or WP_083443292.1.
- Fe2+ + Protoporphyrin => 2 H+ + Protoheme in the cytosol. Ferrochelatase (EC 4.99.1.1), encoded by WP_048633891.1.
- L-Glutamate + 2-Oxo-3-hydroxy-4-phosphobutanoate <=> 2-Oxoglutarate + O-Phospho-4-hydroxy-L-threonine in the cytosol. O-Phospho-4-hydroxy-L-threonine:2-oxoglutarate aminotransferase (EC 2.6.1.52), encoded by WP_048632661.1.
- H2O + O-Phospho-4-hydroxy-L-threonine => 4-Hydroxy-L-threonine + Phosphate in the cytosol. 4-Hydroxy-L-threonine synthase (EC 4.2.3.1), encoded by WP_048635288.1.
- 4-Hydroxy-L-threonine + ATP => ADP + H+ + O-Phospho-4-hydroxy-L-threonine in the cytosol. 4-Hydroxy-L-threonine kinase (EC 2.7.1), no gene assigned.
- L-Aspartate + H+ => Beta-Alanine + CO2 in the cytosol. Aspartate 1-decarboxylase (EC 4.1.1.15), encoded by WP_048633690.1 or WP_048634466.1.
- Beta-Alanine + ATP + (R)-Pantoate => AMP + H+ + (R)-Pantothenate + Diphosphate in the cytosol. Pantothenate synthase (EC 6.3.2.1), encoded by WP_048632991.1.
- ATP + (R)-Pantothenate => D-4'-Phosphopantothenate + ADP + H+ in the cytosol. Pantothenate kinase (EC 2.7.1.33), encoded by WP_048632992.1 or WP_048635216.1.
- D-4'-Phosphopantothenate + CTP + L-Cysteine => N-((R)-4-Phosphopantothenoyl)-L-cysteine + CMP + H+ + Diphosphate in the cytosol. Phosphopantothenate-cysteine ligase (EC 6.3.2.5), encoded by WP_048631332.1.
- N-((R)-4-Phosphopantothenoyl)-L-cysteine + H+ => CO2 + Pantetheine 4'-phosphate in the cytosol. Phosphopantothenoylcysteine decarboxylase (EC 4.1.1.36), encoded by WP_048631332.1.
- ATP + H+ + Pantetheine 4'-phosphate => Dephospho-CoA + Diphosphate in the cytosol. Pantetheine-phosphate adenylyltransferase (EC 2.7.7.3), encoded by WP_048630589.1.
- ATP + Dephospho-CoA => ADP + CoA + H+ in the cytosol. Dephospho-CoA kinase (EC 2.7.1.24), encoded by WP_048631238.1.
- L-Aspartate + Fumarate => H+ + Iminoaspartate + Succinate in the cytosol. L-aspartate oxidase (EC 1.5.99), encoded by WP_048633858.1.
- Dihydroxyacetone phosphate + Iminoaspartate => 2 H2O + Phosphate + Quinolinate in the cytosol. Quinolinate synthase (EC 2.5.1.72), encoded by WP_048633916.1.
- 2 H+ + 5-Phospho-alpha-D-ribose 1-diphosphate + Quinolinate => CO2 + Nicotinate D-ribonucleotide + Diphosphate in the cytosol. Nicotinate-nucleotide diphosphorylase (carboxylating) (EC 2.4.2.19), encoded by WP_048633857.1.
- L-Cysteine + Dethiobiotin => L-Alanine + Biotin + 2 H+ in the cytosol. Biotin synthase (ala-L producing), encoded by WP_048633862.1.
- Dethiobiotin + 2 Sulfur <=> Biotin + Hydrogen sulfide in the cytosol. Biotin synthase (EC 2.8.1.6), encoded by WP_048633862.1.
- ATP + Cobinamide + H+ <=> Adenosyl cobinamide + Inorganic triphosphate in the cytosol. Cobinamide adenyltransferase (EC 2.5.1.17), encoded by WP_048635499.1.
- ATP + Cob(I)alamin + H+ <=> Adenosylcobalamin + Inorganic triphosphate in the cytosol. Cob(I)alamin adenosyltransferase (EC 2.5.1.17), encoded by WP_048635499.1.
- ATP + Cobinamide + H2O => Adenosyl cobinamide + Phosphate + Diphosphate in the cytosol. Cobinamide adenyltransferase, no gene assigned.
- ATP + Cob(I)alamin + H2O => Adenosylcobalamin + Phosphate + Diphosphate in the cytosol. Cob(I)alamin adenosyltransferase (EC 2.5.1.17), no gene assigned.
- GTP + H2O => Cyclic pyranopterin monophosphate + Diphosphate in the cytosol. Cyclic pyranopterin monophosphate synthase (EC 4.1.99.18), encoded by (WP_048630031.1 and WP_083443143.1) or (WP_048632649.1 and WP_083443143.1).
- Cyclic pyranopterin monophosphate + Cu2+ + 2 MoaD Protein with thiocarboxylate => 5 H+ + 2 MoaD Protein with carboxylate + Molybdopterin in the cytosol. Molybdopterin synthase, no gene assigned.
- ATP + H+ + MoaD Protein with carboxylate => MoaD Protein with bound AMP + Diphosphate in the cytosol. Molybdopterin synthase sulfurylase, encoded by WP_083443242.1.
- IscS with bound sulfur + MoaD Protein with bound AMP + NADH => AMP + IscS sulfur acceptor protein + MoaD Protein with thiocarboxylate + NAD+ in the cytosol. MoaD sulfuration (nadh, assumed), no gene assigned.
- L-Cysteine + IscS sulfur acceptor protein => L-Alanine + IscS with bound sulfur in the cytosol. ISC Cysteine desulfuration, encoded by WP_048630638.1.
- ATP + H+ + Molybdopterin => Adenylated molybdopterin + Diphosphate in the cytosol. Molybdopterin adenylyltransferase (EC 2.7.7.75), encoded by WP_048633652.1.
- Molybdenum cofactor + Adenylated molybdopterin => AMP + Bis-molybdenum cofactor + Cu2+ in the cytosol. Bis-molybdenum cofactor synthase, encoded by WP_048632833.1 or WP_048633131.1.
- Bis-molybdenum cofactor + GTP + H+ => Bis-molybdopterin mono-guanine dinucleotide + Diphosphate in the cytosol. Bis-molybdopterin guanine dinucleotide synthase (single GDP), encoded by WP_083443052.1.
- Bis-molybdopterin mono-guanine dinucleotide + GTP + H+ => Bis-molybdopterin guanine dinucleotide + Diphosphate in the cytosol. Bis-molybdopterin guanine dinucleotide synthase, encoded by WP_083443052.1.
- 2 H+ + Molybdate + Adenylated molybdopterin => AMP + Cu2+ + H2O + Molybdenum cofactor in the cytosol. Molybdenum cofactor synthase, encoded by WP_048632833.1 or WP_048633131.1.
- D-Ribulose 5-phosphate => 3,4-dihydroxy-2-butanone 4-phosphate + Formate + H+ in the cytosol. 3,4-Dihydroxy-2-butanone-4-phosphate synthase (EC 4.1.99.12), encoded by WP_048630416.1 or WP_048634523.1.
- 4-(1-D-Ribitylamino)-5-aminouracil + 3,4-dihydroxy-2-butanone 4-phosphate => 6,7-Dimethyl-8-(1-D-ribityl)lumazine + 2 H2O + Phosphate in the cytosol. Riboflavin synthase (EC 2.5.1.78), encoded by WP_048631344.1 and WP_048631345.1.
- 2 6,7-Dimethyl-8-(1-D-ribityl)lumazine => 4-(1-D-Ribitylamino)-5-aminouracil + Riboflavin in the cytosol. Riboflavin synthase (EC 2.5.1.9), encoded by WP_048631344.1 and WP_048631345.1.
- ATP + Riboflavin => ADP + FMN + H+ in the cytosol. Riboflavin kinase (EC 2.7.1.26), encoded by WP_048631686.1 or WP_048634678.1.
- ATP + FMN + H+ => FAD + Diphosphate in the cytosol. FMN adenylyltransferase (EC 2.7.7.2), encoded by WP_048634678.1.
- FMN + H+ + NADH => Reduced FMN + NAD+ in the cytosol. FMN reductase (EC 1.5.1.42), encoded by WP_048633523.1.
- D-Erythrose 4-phosphate + H2O + NAD+ <=> 4-Phospho-D-erythronate + 2 H+ + NADH in the cytosol. Erythrose 4-phosphate dehydrogenase (EC 1.2.1.72), no gene assigned.
- 4-Phospho-D-erythronate + NAD+ <=> H+ + NADH + 2-Oxo-3-hydroxy-4-phosphobutanoate in the cytosol. Erythronate 4-phosphate (4per) dehydrogenase (EC 1.1.1.290), no gene assigned.
- ATP + GDP => AMP + H+ + Guanosine 3',5'-bis(diphosphate) in the cytosol. GDP diphosphokinase (EC 2.7.6.5), no gene assigned.
- H2O + Guanosine 3',5'-bis(diphosphate) => GDP + Diphosphate in the cytosol. Guanosine-3',5'-bis(diphosphate) 3'-diphosphatase (EC 3.1.7.2), encoded by WP_048632879.1.
- Reduced glutathione + H2O => Cys-Gly + L-Glutamate in the periplasm. Glutathione hydralase (periplasmic) (EC 3.4.19, 3.4.19.13), no gene assigned.
- GTP + H2O => 2-Amino-4-hydroxy-6-(erythro-1,2,3-trihydroxypropyl)dihydropteridine triphosphate + Formate + H+ in the cytosol. GTP cyclohydrolase I (EC 3.5.4.16), encoded by WP_048635515.1.
- 2-Amino-4-hydroxy-6-(erythro-1,2,3-trihydroxypropyl)dihydropteridine triphosphate + H2O => Dihydroneopterin monophosphate + H+ + Diphosphate in the cytosol. Dihydroneopterin triphosphate pyrophosphatase (EC 3.6.1.67), encoded by WP_048633750.1.
- Dihydroneopterin monophosphate + H2O => Dihydroneopterin + Phosphate in the cytosol. Dihydroneopterin monophosphate dephosphorylase (EC 3.6.1.-), encoded by WP_048633750.1 or WP_048633971.1.
- Dihydroneopterin <=> 6-hydroxymethyl dihydropterin + Glycolaldehyde in the cytosol. Dihydroneopterin aldolase reversible (EC 4.1.2.25), encoded by WP_048635514.1.
- 6-hydroxymethyl dihydropterin + ATP => 6-hydroxymethyl-dihydropterin pyrophosphate + AMP + H+ in the cytosol. 6-hydroxymethyl-dihydropterin pyrophosphokinase (EC 2.7.6.3), no gene assigned.
- GTP + 3 H2O => 2,5-Diamino-6-(ribosylamino)-4-(3H)-pyrimidinone 5'-phosphate + Formate + 2 H+ + Diphosphate in the cytosol. GTP cyclohydrolase II (25drapp) (EC 3.5.4.25), encoded by WP_048630416.1.
- 2,5-Diamino-6-(ribosylamino)-4-(3H)-pyrimidinone 5'-phosphate + H+ + H2O => 5-Amino-6-(5'-phosphoribosylamino)uracil + Ammonium in the cytosol. Diaminohydroxyphosphoribosylaminopryrimidine deaminase (25drapp) (EC 3.5.4.26), encoded by WP_083443000.1.
- 5-Amino-6-(5'-phosphoribosylamino)uracil + H+ + NADPH => 5-Amino-6-(5'-phosphoribitylamino)uracil + NADP+ in the cytosol. 5-amino-6-(5-phosphoribosylamino)uracil reductase (EC 1.1.1.193), encoded by WP_048635061.1.
- 5-Amino-6-(5'-phosphoribitylamino)uracil + H2O => 4-(1-D-Ribitylamino)-5-aminouracil + Phosphate in the cytosol. Pyrimidine phosphatase (EC 3.1.3.-), no gene assigned.
- ATP + GTP => AMP + Guanosine 3'-diphosphate 5'-triphosphate + H+ in the cytosol. GTP diphosphokinase (EC 2.7.6.5), encoded by WP_048634848.1.
- Guanosine 3'-diphosphate 5'-triphosphate + H2O => GTP + Diphosphate in the cytosol. Guanosine 3'-diphosphate 5'-triphosphate 3'-diphosphatase (EC 3.1.7.2), encoded by WP_048632879.1.
- 4-Amino-5-hydroxymethyl-2-methylpyrimidine + ATP => 4-Amino-2-methyl-5-phosphomethylpyrimidine + ADP + H+ in the cytosol. Hydroxymethylpyrimidine kinase (ATP) (EC 2.7.1.49), encoded by WP_048633217.1.
- 4-Amino-2-methyl-5-phosphomethylpyrimidine + ATP => 2-Methyl-4-amino-5-hydroxymethylpyrimidine diphosphate + ADP in the cytosol. Phosphomethylpyrimidine kinase (EC 2.7.4.7), encoded by WP_048633217.1.
- Chorismate <=> Isochorismate in the cytosol. Isochorismate synthase (EC 5.4.4.2), encoded by WP_048630369.1.
- H2O + Isochorismate => 2,3-Dihydro-2,3-dihydroxybenzoate + Pyruvate in the cytosol. Isochorismatase (EC 3.3.2.1), no gene assigned.
- 2,3-Dihydro-2,3-dihydroxybenzoate + NAD+ <=> 2,3-Dihydroxybenzoate + H+ + NADH in the cytosol. 2,3-dihydro-2,3-dihydroxybenzoate dehydrogenase (EC 1.3.1.28), encoded by WP_048635427.1.
- 2,3-Dihydroxybenzoate + ATP + H+ => (2,3-Dihydroxybenzoyl)adenylate + Diphosphate in the cytosol. 2,3-dihydroxybenzoate adenylate synthase (EC 2.7.7.58), no gene assigned.
- 3 (2,3-Dihydroxybenzoyl)adenylate + 3 L-seryl-AMP => 6 AMP + Enterochelin + 9 H+ in the cytosol. Enterochelin synthase, encoded by WP_048630370.1.
- 3-Methyl-2-oxobutanoate + H2O + 5,10-Methylenetetrahydrofolate => 2-Dehydropantoate + 5,6,7,8-Tetrahydrofolate in the cytosol. 3-methyl-2-oxobutanoate hydroxymethyltransferase (EC 2.1.2.11), encoded by WP_048631791.1.
- 2-Dehydropantoate + H+ + NADPH => NADP+ + (R)-Pantoate in the cytosol. 2-dehydropantoate 2-reductase (EC 1.1.1.169), encoded by WP_048634103.1.
- H2O + NAD+ => AMP + 2 H+ + NMN in the cytosol. NAD diphosphatase (EC 3.6.1.9), encoded by WP_048630384.1 or WP_048630631.1.
- H2O + NMN => H+ + Nicotinamide + Alpha-D-Ribose 5-phosphate in the cytosol. NMN nucleosidase (EC 3.2.2.14), no gene assigned.
- H2O + Nicotinamide => Nicotinate + Ammonium in the cytosol. Nicotinamidase (EC 3.5.1.19), encoded by WP_048630763.1 or WP_048630955.1 or WP_048631032.1 or WP_048634097.1 or WP_048634311.1.
- ATP + NAD+ => ADP + H+ + NADP+ in the cytosol. NAD kinase (EC 2.7.1.23), encoded by WP_048631185.1.
- ATP + N Ribosylnicotinamide C11H15N2O5 => ADP + H+ + NMN in the cytosol. Ribosylnicotinamide kinase (EC 2.7.1.22), encoded by WP_048631335.1.
- ATP + H+ + L-Serine <=> Diphosphate + L-seryl-AMP in the cytosol. (L-seryl)adenylate synthase, encoded by WP_048633692.1 or WP_083443001.1.

Genes: WP_048635288.1, WP_048633582.1, WP_048631534.1, WP_048632852.1, WP_048635214.1, WP_048630432.1, WP_048630722.1, WP_048634041.1, WP_048635061.1, WP_048633690.1, WP_048634466.1, WP_048633858.1, WP_048632833.1, WP_048633131.1, WP_083443052.1, WP_048633862.1, WP_048635499.1, WP_048632861.1, WP_048630031.1, WP_083443143.1, WP_048632649.1, WP_048633165.1, WP_048630416.1, WP_048634523.1, WP_048635427.1, WP_083443246.1, WP_048633184.1, WP_048632261.1, WP_048635514.1, WP_083443000.1, WP_048633435.1, WP_048635525.1, WP_048631873.1, WP_083443092.1, WP_048631239.1, WP_048635253.1, WP_048633750.1, WP_048633971.1, WP_048631238.1, WP_048634103.1, WP_048630509.1, WP_048635040.1, WP_048630370.1, WP_048633891.1, WP_048634678.1, WP_048633523.1, WP_048632275.1, WP_048633336.1, WP_048632879.1, WP_083443182.1, WP_048632290.1, WP_048635144.1, WP_048632793.1, WP_048635220.1, WP_048635278.1, WP_048635495.1, WP_048635515.1, WP_048634848.1, WP_048632289.1, WP_048633217.1, WP_048630559.1, WP_048630369.1, WP_048630638.1, WP_048630581.1, WP_048632789.1, WP_048630905.1, WP_048631134.1, WP_048634228.1, WP_048632016.1, WP_048632017.1, WP_048631791.1, WP_048633652.1, WP_083443242.1, WP_048630384.1, WP_048630631.1, WP_048631185.1, WP_048630763.1, WP_048630955.1, WP_048631032.1, WP_048634097.1, WP_048634311.1, WP_048633857.1, WP_048632241.1, WP_048634431.1, WP_048632214.1, WP_048632661.1, WP_083443067.1, WP_048632991.1, WP_048632669.1, WP_048630696.1, WP_048632992.1, WP_048635216.1, WP_048632287.1, WP_048631332.1, WP_048635057.1, WP_083443292.1, WP_048630589.1, WP_048633916.1, WP_048631686.1, WP_048631344.1, WP_048631345.1, WP_048631335.1, WP_048633692.1, WP_083443001.1, WP_048635501.1, WP_048634905.1, WP_083443061.1, WP_048632401.1, WP_048633241.1, WP_048633243.1, WP_048630488.1, WP_048630601.1, WP_048633244.1, WP_048630303.1, WP_048632288.1, WP_048635056.1